Organism: Zobellella endophytica. Proteins placed by automatic annotation (unreviewed entries).

Sub-pathway: 3-deoxy-D-manno-octulosonate from D-ribulose 5-phosphate
Step 2 of 3: 3-deoxy-8-phosphooctulonate synthase (EC 2.5.1.55). Genes: kdsA (C7H85_12935, A0A2P7R3S3)
  D-arabinose 5-phosphate + phosphoenolpyruvate + H2O = 3-deoxy-alpha-D-manno-2-octulosonate-8-phosphate + phosphate [RHEA:14053]

Pathway: 3-deoxy-D-manno-octulosonate biosynthesis (carbohydrate biosynthesis) in Zobellella endophytica.
